A KEGG organism pathway
Organism: Imperialibacter sp. tig00000051 (Prokaryotes > Bacteria > Bacteroidota > Imperialibacter)
Derived from the reference map by orthology, which does not show that the pathway is active here.
Only part of this genome's gene assignments is listed here.

Interactions and regulation (reference wiring, genes placed by orthology):
  Key: -> activation, -| inhibition, => induced expression, =| repressed expression, --- binding, -+- dissociation, ..> indirect effect, -/- lost interaction, ... state change.
  Cobamide coenzyme --- meaB

Genes:
  metH (ACMVP2_18510): 5-methyltetrahydrofolate--homocysteine methyltransferase [K00548; EC 2.1.1.13]
  meaB (ACMVP2_06350): GTPase [K07588; EC 3.6.5.-]

This pathway is Cobalamin transport and metabolism - Imperialibacter sp. tig00000051.
KEGG pathway imp04980
Class: Organismal Systems > Digestive system
